One subsystem of Gut microbiome atlas model msp_0009, a genome-scale metabolic model of [Clostridium] bolteae (metagenomic species pangenome msp_0009): 9 reactions.
The model file names no subsystems; reactions are grouped by the subsystem or pathway that their identifiers have in BiGG, VMH, KEGG or MetaCyc, so a group may be only a fragment of its pathway.

1. 1,2-Dichloroethane halidohydrolase, EC 3.8.1.5
   H2O + Dutch liquid <=> H+ + Cl- + 2-Chloroethanol  (cytosol)

2. trans-1,3-Dichloropropene chlorohydrolase, EC 3.8.1.5
   H2O + trans-1,3-Dichloropropene <=> H+ + Cl- + trans-3-Chloro-2-propene-1-ol  (cytosol)

3. cis-1,3-Dichloropropene chlorohydrolase, EC 3.8.1.5
   H2O + cis-1,3-Dichloropropene <=> H+ + Cl- + cis-3-Chloro-2-propene-1-ol  (cytosol)

4. cis-3-Chloro-2-propene-1-ol:NAD+ oxidoreductase, EC 1.1.1.1
   NAD + cis-3-Chloro-2-propene-1-ol <=> NADH + H+ + cis-3-Chloroallyl aldehyde  (cytosol)

5. rxn06890, EC 1.2.1.3
   H2O + cis-3-Chloroallyl aldehyde => 3 H+ + cis-3-Chloroacrylic acid  (cytosol)

6. trans-3-Chloro-2-propene-1-ol:NAD+ oxidoreductase, EC 1.1.1.1
   NAD + trans-3-Chloro-2-propene-1-ol <=> NADH + H+ + 3-Chloroallyl aldehyde  (cytosol)

7. rxn03552, EC 1.2.1.3
   H2O + 3-Chloroallyl aldehyde => 3 H+ + trans-3-Chloroacrylic acid  (cytosol)

8. Chloroacetaldehyde:NAD+ oxidoreductase, EC 1.2.1.3
   H2O + NAD + 2-Chloroethanal => NADH + 2 H+ + Chloroacetic acid  (cytosol)

9. rxn06926, EC 1.18.6.1
   H2O + ATP + H+ + Ethyne + Reducedferredoxin <=> ADP + Phosphate + Ethylene + Oxidizedferredoxin  (cytosol)

Subsystem: Chloroalkane and chloroalkene degradation